Organism: Cervus elaphus hippelaphus. Proteins placed by automatic annotation (unreviewed entries).

Member: glycogen(starch) synthase (EC 2.4.1.11). Genes: Celaphus_00004709 (A0A212DDZ3)
  [(1->4)-alpha-D-glucosyl](n) + UDP-alpha-D-glucose = [(1->4)-alpha-D-glucosyl](n+1) + UDP + H(+) [RHEA:18549]
Member: UTP--glucose-1-phosphate uridylyltransferase (EC 2.7.7.9). Genes: Celaphus_00005474 (A0A212CX07)
  alpha-D-glucose 1-phosphate + UTP + H(+) = UDP-alpha-D-glucose + diphosphate [RHEA:19889]

Pathway: glycogen biosynthesis (glycan biosynthesis) in Cervus elaphus hippelaphus.
